Cell wall organisation > cellulose > cellulose synthase complex (CSC) > CSC trafficking
Dioscorea dumetorum, MapMan bin assignment (PLAZA 5.0)

Identifier: 21.1.1.3
Parent bin: Cell wall organisation > cellulose > cellulose synthase complex (CSC)
Child terms with annotated genes: Cell wall organisation > cellulose > cellulose synthase complex (CSC) > CSC trafficking > regulatory protein (SHOU4) (2); Cell wall organisation > cellulose > cellulose synthase complex (CSC) > CSC trafficking > regulatory protein (PATROL1) (1)

Cell wall organisation > cellulose > cellulose synthase complex (CSC) > CSC trafficking > regulatory protein (SHOU4) (2):
DDU469G0326, DDU506G0319

Cell wall organisation > cellulose > cellulose synthase complex (CSC) > CSC trafficking > regulatory protein (PATROL1) (1):
DDU469G0112
